# Cell cycle organisation > DNA replication > elongation > single-stranded-DNA binding RPA complex > component RPA2

Organism: Durio zibethinus
Source: MapMan bin assignment (PLAZA 5.0)

Genes assigned to this bin (2):
- Duzib150G0666
- Duzib168G0477

Identifier: 13.2.3.5.2
Parent bin: Cell cycle organisation > DNA replication > elongation > single-stranded-DNA binding RPA complex
